Organism: Streptomyces uncialis. Proteins placed by automatic annotation (unreviewed entries).

Sub-pathway: sulfite from sulfate
Step 2 of 3: adenylyl-sulfate kinase (EC 2.7.1.25). Genes: cysC (AB852_18350, A0A1Q4V6M5)
  adenosine 5'-phosphosulfate + ATP = 3'-phosphoadenylyl sulfate + ADP + H(+) [RHEA:24152]

Pathway: hydrogen sulfide biosynthesis (sulfur metabolism) in Streptomyces uncialis.
